Organism: Macaca mulatta. Proteins placed by automatic annotation (unreviewed entries).

Sub-pathway: myo-inositol from D-glucose 6-phosphate
Step 1 of 2: inositol-3-phosphate synthase (EC 5.5.1.4). Genes: ISYNA1 (F6Z5Z5)
  D-glucose 6-phosphate = 1D-myo-inositol 3-phosphate [RHEA:10716]
Step 2 of 2: inositol-phosphate phosphatase (EC 3.1.3.25); D-galactose 1-phosphate phosphatase (EC 3.1.3.94). Genes: IMPA1 (F7H7A7)
  a myo-inositol phosphate + H2O = myo-inositol + phosphate [RHEA:24056]
  1D-myo-inositol 4-phosphate + H2O = myo-inositol + phosphate [RHEA:30735]
  glycerol 2-phosphate + H2O = glycerol + phosphate [RHEA:13105]
  alpha-D-glucose 1-phosphate + H2O = D-glucose + phosphate [RHEA:19933]
  adenosine 2'-phosphate + H2O = adenosine + phosphate [RHEA:37343]
  1D-myo-inositol 1-phosphate + H2O = myo-inositol + phosphate [RHEA:27670]
  1D-myo-inositol 3-phosphate + H2O = myo-inositol + phosphate [RHEA:30739]
  1D-myo-inositol 6-phosphate + H2O = myo-inositol + phosphate [RHEA:44160]
  alpha-D-galactose 1-phosphate + H2O = D-galactose + phosphate [RHEA:29315]
  1D-myo-inositol 2-phosphate + H2O = myo-inositol + phosphate [RHEA:44152]
  1D-myo-inositol 5-phosphate + H2O = myo-inositol + phosphate [RHEA:44156]
  beta-D-fructose 1-phosphate + H2O = D-fructose + phosphate [RHEA:35603]
  D-glucose 6-phosphate + H2O = D-glucose + phosphate [RHEA:16689]
  scyllo-inositol 1-phosphate + H2O = scyllo-inositol + phosphate [RHEA:82131]
Step 2 of 2: inositol-phosphate phosphatase (EC 3.1.3.25). Genes: IMPA2 (F7D8V3)
  a myo-inositol phosphate + H2O = myo-inositol + phosphate [RHEA:24056]
  adenosine 2'-phosphate + H2O = adenosine + phosphate [RHEA:37343]
  glycerol 2-phosphate + H2O = glycerol + phosphate [RHEA:13105]
  1D-myo-inositol 6-phosphate + H2O = myo-inositol + phosphate [RHEA:44160]
  1D-myo-inositol 2-phosphate + H2O = myo-inositol + phosphate [RHEA:44152]
  1D-myo-inositol 3-phosphate + H2O = myo-inositol + phosphate [RHEA:30739]
  1D-myo-inositol 5-phosphate + H2O = myo-inositol + phosphate [RHEA:44156]
  1D-myo-inositol 4-phosphate + H2O = myo-inositol + phosphate [RHEA:30735]
  1D-myo-inositol 1-phosphate + H2O = myo-inositol + phosphate [RHEA:27670]
  alpha-D-glucose 1-phosphate + H2O = D-glucose + phosphate [RHEA:19933]
Step 2 of 2: inositol-phosphate phosphatase (EC 3.1.3.25). Genes: IMPA2 (H9FAX4)
  a myo-inositol phosphate + H2O = myo-inositol + phosphate [RHEA:24056]
  adenosine 2'-phosphate + H2O = adenosine + phosphate [RHEA:37343]
  1D-myo-inositol 4-phosphate + H2O = myo-inositol + phosphate [RHEA:30735]
  1D-myo-inositol 1-phosphate + H2O = myo-inositol + phosphate [RHEA:27670]
  1D-myo-inositol 6-phosphate + H2O = myo-inositol + phosphate [RHEA:44160]
  glycerol 2-phosphate + H2O = glycerol + phosphate [RHEA:13105]
  1D-myo-inositol 2-phosphate + H2O = myo-inositol + phosphate [RHEA:44152]
  alpha-D-glucose 1-phosphate + H2O = D-glucose + phosphate [RHEA:19933]
  1D-myo-inositol 3-phosphate + H2O = myo-inositol + phosphate [RHEA:30739]
  1D-myo-inositol 5-phosphate + H2O = myo-inositol + phosphate [RHEA:44156]
Step 2 of 2: inositol-phosphate phosphatase (EC 3.1.3.25); D-galactose 1-phosphate phosphatase (EC 3.1.3.94). Genes: IMPA1 (A0A1D5R7P5)
  a myo-inositol phosphate + H2O = myo-inositol + phosphate [RHEA:24056]
  1D-myo-inositol 5-phosphate + H2O = myo-inositol + phosphate [RHEA:44156]
  1D-myo-inositol 4-phosphate + H2O = myo-inositol + phosphate [RHEA:30735]
  alpha-D-galactose 1-phosphate + H2O = D-galactose + phosphate [RHEA:29315]
  1D-myo-inositol 3-phosphate + H2O = myo-inositol + phosphate [RHEA:30739]
  1D-myo-inositol 2-phosphate + H2O = myo-inositol + phosphate [RHEA:44152]
  adenosine 2'-phosphate + H2O = adenosine + phosphate [RHEA:37343]
  1D-myo-inositol 6-phosphate + H2O = myo-inositol + phosphate [RHEA:44160]
  1D-myo-inositol 1-phosphate + H2O = myo-inositol + phosphate [RHEA:27670]
  glycerol 2-phosphate + H2O = glycerol + phosphate [RHEA:13105]
  alpha-D-glucose 1-phosphate + H2O = D-glucose + phosphate [RHEA:19933]
  beta-D-fructose 1-phosphate + H2O = D-fructose + phosphate [RHEA:35603]
  D-glucose 6-phosphate + H2O = D-glucose + phosphate [RHEA:16689]
  scyllo-inositol 1-phosphate + H2O = scyllo-inositol + phosphate [RHEA:82131]

Not placed at a step:
Other members. Genes: IMPA2 (A0A5F8AGN4)

Pathway: myo-inositol biosynthesis (polyol metabolism) in Macaca mulatta.
